Pentose phosphate pathway in Tuber borchii

Class: Carbohydrate degradation. Proteins placed by automatic annotation (unreviewed entries).

Sub-pathway: D-ribose 5-phosphate from D-ribulose 5-phosphate (non-oxidative stage)
Step 1 of 1: ribose-5-phosphate isomerase (EC 5.3.1.6). Genes: B9Z19DRAFT_1051936 (A0A2T6ZLZ5), B9Z19DRAFT_963500 (A0A2T7A6V5)
  aldehydo-D-ribose 5-phosphate = D-ribulose 5-phosphate [RHEA:14657]

Sub-pathway: D-glyceraldehyde 3-phosphate and beta-D-fructose 6-phosphate from D-ribose 5-phosphate and D-xylulose 5-phosphate (non-oxidative stage)
Step 2 of 3: transaldolase (EC 2.2.1.2). Genes: B9Z19DRAFT_482235 (A0A2T6ZF93)
  D-sedoheptulose 7-phosphate + D-glyceraldehyde 3-phosphate = D-erythrose 4-phosphate + beta-D-fructose 6-phosphate [RHEA:17053]

Sub-pathway: D-ribulose 5-phosphate from D-glucose 6-phosphate (oxidative stage)
Step 1 of 3: glucose-6-phosphate dehydrogenase (NADP(+)) (EC 1.1.1.49); glucose-6-phosphate dehydrogenase [NAD(P)(+)] (EC 1.1.1.363). Genes: B9Z19DRAFT_1074544 (A0A2T7A478)
  D-glucose 6-phosphate + NADP(+) = 6-phospho-D-glucono-1,5-lactone + NADPH + H(+) [RHEA:15841]
Step 2 of 3: 6-phosphogluconolactonase (EC 3.1.1.31). Genes: B9Z19DRAFT_1087474 (A0A2T6ZMY5)
  6-phospho-D-glucono-1,5-lactone + H2O = 6-phospho-D-gluconate + H(+) [RHEA:12556]
Step 3 of 3: phosphogluconate dehydrogenase (NADP(+)-dependent, decarboxylating) (EC 1.1.1.44). Genes: B9Z19DRAFT_1089184 (A0A2T6ZKS2)
  6-phospho-D-gluconate + NADP(+) = D-ribulose 5-phosphate + CO2 + NADPH [RHEA:10116]

Sub-pathway: D-xylulose 5-phosphate from D-ribulose 5-phosphate (non-oxidative stage)
Step 1 of 1: ribulose-phosphate 3-epimerase (EC 5.1.3.1). Genes: B9Z19DRAFT_77159 (A0A2T6ZSN3)
  D-ribulose 5-phosphate = D-xylulose 5-phosphate [RHEA:13677]
